Type VI secretion system in Herbiconiux SALV-R1

Genome GCF_013113715.1 (Actinomycetota); 1 of 25 orthologous groups present.

- Fha1, Type VI secretion system component, contains N-terminal FHA domain (COG3456): HL652_RS06000 (WP_253743672.1, 309 aa)
Not found in this genome: TssA (COG3515), TssB (COG3516), TssC (COG3517), TssD (COG3157), TssE (COG3518), TssF (COG3519), TssG (COG3520), TssI (COG3501), TssJ (COG3521), TssK (COG3522), TssL (COG3455), TssM (COG3523), TssN (COG6047), TssO (COG6048), PAAR (COG4104), TagF (COG3913), TagJ (COG4455), TagO (COG6040), Tai4 (COG6045), Tsi6 (COG6042), Tsi6 (COG6043), TsiV (COG6046), Tae4 (COG6044), VasL (COG6041)
